Organism: Orenia metallireducens. Proteins placed by automatic annotation (unreviewed entries).

Member. Genes: U472_04105 (A0A1C0ABI5)
  C-terminal L-cysteinyl-[HypE protein] + carbamoyl phosphate + ATP + H2O = C-terminal S-carboxamide-L-cysteinyl-[HypE protein] + AMP + phosphate + diphosphate + H(+) [RHEA:55636]

Pathway: [NiFe] hydrogenase maturation (protein modification) in Orenia metallireducens.
